One subsystem of AGORA2 Leuconostoc mesenteroides subsp mesenteroides ATCC 8293, a genome-scale metabolic model of Leuconostoc mesenteroides subsp mesenteroides ATCC 8293, version 2.01: 10 reactions and 11 genes.
Reactions are grouped by the subsystem they have in other AGORA2 strains.

1. Lysine biosynthesis AAA pathway 2/AcetylCoA to Lysine
   N2-Acetyl-L-aminoadipyl-delta-phosphate + NADPH → N2-Acetyl-L-aminoadipate semialdehyde + NADP+ + phosphate  (cytoplasm)
   Genes: LEUM_RS09445 [WP_011680483.1] or LEUM_RS09445

2. N2-(D-1-carboxylethyl)-L-lysine:NADP+ oxidoreductase (L-lysine-forming)
   H2O + Lysopine + NADP+ ⇌ H+ + L-lysine + NADPH + Pyruvate  (cytoplasm)
   Genes: proC [WP_011680430.1] or proC [LEUM_RS09075]

3. 4-hydroxy-tetrahydrodipicolinate synthase
   L-Aspartate 4-semialdehyde + Pyruvate ⇌ 4-hydroxy-tetrahydrodipicolinate + H2O + H+  (cytoplasm)
   Genes: 203120.7.665.peg

4. 4-hydroxy-tetrahydrodipicolinate reductase
   4-hydroxy-tetrahydrodipicolinate + H+ + NADH ⇌ H2O + NAD+ + 2,3,4,5-Tetrahydrodipicolinate  (cytoplasm)
   Genes: 203120.7.666.peg

5. L,L-diaminopimelate aminotransferase (irreversible)
   L-glutamate + H2O + H+ + 2,3,4,5-Tetrahydrodipicolinate → LL-2,6-Diaminoheptanedioate + 2-Oxoglutarate  (cytoplasm)
   Genes: 203120.7.663.peg

6. Acetyl-L,L-diaminopimelate aminotransferase, EC 2.6.1.-
   2-Oxoglutarate + N6-Acetyl-LL-2,6-diaminoheptanedioate ⇌ N Acetyl L 2 amino 6 oxopimelate + L-glutamate  (cytoplasm)
   Genes: 203120.7.664.peg

7. N6-(L-1,3-Dicarboxypropyl)-L-lysine:NAD+ oxidoreductase
   H2O + NAD+ + L-saccharopinate(1-) ⇌ L-allysine + L-glutamate + H+ + NADH  (cytoplasm)
   Genes: LEUM_RS02315 [WP_011679316.1] or LEUM_RS05270 [WP_011679825.1]

8. 2,3,4,5-Tetrahydrodipicolinate conversion to L-2-Amino-6-oxopimelate (spontaneous)
   H2O + H+ + 2,3,4,5-Tetrahydrodipicolinate → L-2-Amino-6-oxopimelate  (cytoplasm)

9. N-acetyl-L,L-diaminopimelate deacetylase irreversible
   H2O + N6-Acetyl-LL-2,6-diaminoheptanedioate → LL-2,6-Diaminoheptanedioate + Acetate  (cytoplasm)
   Genes: LEUM_RS03260 or LEUM_RS00530 [WP_011679083.1]

10. diaminopimelate decarboxylase, EC 4.1.1.20
   meso-2,6-Diaminoheptanedioate + H+ → CO2 + L-lysine  (cytoplasm)
   Genes: 203120.7.1816_21.peg

Genes: 203120.7.663.peg, 203120.7.666.peg, 203120.7.665.peg, LEUM_RS09445, 203120.7.664.peg, proC, LEUM_RS03260, LEUM_RS00530, 203120.7.1816_21.peg, LEUM_RS02315, LEUM_RS05270

Subsystem: Lysine metabolism